# Solute transport > primary active transport > P-type ATPase superfamily > P2 family > P2B-type calcium cation-transporting ATPase (ACA)

Organism: Phyllostachys edulis
Source: MapMan bin assignment (PLAZA 5.0)

Genes assigned to this bin (23):
- PH02Gene01191
- PH02Gene02229
- PH02Gene07093
- PH02Gene10168
- PH02Gene11901
- PH02Gene12650
- PH02Gene15831
- PH02Gene15983
- PH02Gene16956
- PH02Gene16958
- PH02Gene23032
- PH02Gene24301
- PH02Gene26842
- PH02Gene28100
- PH02Gene29898
- PH02Gene32798
- PH02Gene33073
- PH02Gene34105
- PH02Gene41028
- PH02Gene42170
- PH02Gene43358
- PH02Gene43361
- PH02Gene50810

Identifier: 24.1.2.2.2
Parent bin: Solute transport > primary active transport > P-type ATPase superfamily > P2 family
